Glyoxylate and dicarboxylate metabolism - Mucilaginibacter jinjuensis
KEGG pathway mjj00630
Organism: Mucilaginibacter jinjuensis (Prokaryotes > Bacteria > Bacteroidota > Mucilaginibacter)
Derived from the reference map by orthology, which does not show that the pathway is active here.
Class: Metabolism > Carbohydrate metabolism

Propanoyl-CoA metabolism, propanoyl-CoA => succinyl-CoA (module M00741, partly present):
Step 1: Propanoyl-CoA => (S)-Methylmalonyl-CoA. ATP + Propanoyl-CoA + HCO3- <=> ADP + Orthophosphate + (S)-Methylmalonyl-CoA (R01859, EC 6.4.1.3). Catalysed by propionyl-CoA carboxylase beta subunit: PQO05_03770.
Step 2: (S)-Methylmalonyl-CoA => (R)-Methylmalonyl-CoA. (R)-Methylmalonyl-CoA <=> (S)-Methylmalonyl-CoA (R02765, EC 5.1.99.1). Catalysed by methylmalonyl-CoA/ethylmalonyl-CoA epimerase: mce (PQO05_19105).
Step 3: (R)-Methylmalonyl-CoA <=> Succinyl-CoA (R00833, EC 5.4.99.2). Catalysed by methylmalonyl-CoA mutase, N-terminal domain: PQO05_23350; methylmalonyl-CoA mutase, C-terminal domain: PQO05_00140.

Further reactions:
  Acetyl-CoA => Acetoacetyl-CoA. 2 Acetyl-CoA <=> CoA + Acetoacetyl-CoA (R00238, EC 2.3.1.9). Catalysed by acetyl-CoA C-acetyltransferase: PQO05_12115.
  (2S)-Ethylmalonyl-CoA <=> (2R)-Ethylmalonyl-CoA (R09979, EC 5.1.99.1). Catalysed by methylmalonyl-CoA/ethylmalonyl-CoA epimerase: mce.
  2-Phosphoglycolate => Glycolate. 2-Phosphoglycolate + H2O <=> Glycolate + Orthophosphate (R01334, EC 3.1.3.18). Catalysed by phosphoglycolate phosphatase: PQO05_04550.
  Glycine => L-Serine. 5,10-Methylenetetrahydrofolate + Glycine + H2O <=> Tetrahydrofolate + L-Serine (R00945, EC 2.1.2.1). Catalysed by glycine hydroxymethyltransferase: PQO05_02630.
  Glycine => Ammonia. Glycine + Tetrahydrofolate + NAD+ <=> 5,10-Methylenetetrahydrofolate + Ammonia + CO2 + NADH + H+ (R01221, EC 1.4.1.27). Catalysed by glycine cleavage system P protein (glycine dehydrogenase): gcvP (PQO05_23635); dihydrolipoyl dehydrogenase: lpdA (PQO05_12600), lpdA (PQO05_17350), lpdA (PQO05_21305); glycine cleavage system T protein (aminomethyltransferase): gcvT (PQO05_26110); glycine cleavage system H protein: gcvH (PQO05_25675).
  Acetyl-CoA + Oxaloacetate <=> Citrate. Citrate + CoA <=> Acetyl-CoA + H2O + Oxaloacetate (R00351, EC 2.3.3.1). Catalysed by citrate synthase: PQO05_19535.
  Citrate <=> cis-Aconitate. Citrate <=> cis-Aconitate + H2O (R01325, EC 4.2.1.3). Catalysed by aconitate hydratase A / 2-methylisocitrate dehydratase: PQO05_22590.
  cis-Aconitate <=> Isocitrate. Isocitrate <=> cis-Aconitate + H2O (R01900, EC 4.2.1.3). Catalysed by aconitate hydratase A / 2-methylisocitrate dehydratase: PQO05_22590.
  L-Glutamate => L-Glutamine. ATP + L-Glutamate + Ammonia <=> ADP + Orthophosphate + L-Glutamine (R00253, EC 6.3.1.2). Catalysed by glutamine synthetase: PQO05_17325, PQO05_19150, PQO05_24480.
  Acetate => Acetyl-CoA. ATP + Acetate + CoA <=> AMP + Diphosphate + Acetyl-CoA (R00235, EC 6.2.1.1). Catalysed by acetyl-CoA synthetase: acs (PQO05_21245).

Modules complete in this genome:
  Glycine cleavage system (M00621)
